A KEGG organism pathway
Organism: Amycolatopsis mongoliensis (Prokaryotes > Bacteria > Actinomycetota > Amycolatopsis)
Genes are placed on KEGG's reference pathway by orthology. The organism may not use every step.

[Reaction sequence 1]
1) Phosphatidylethanolamine => Phosphatidyl-N-methylethanolamine. S-Adenosyl-L-methionine + Phosphatidylethanolamine <=> S-Adenosyl-L-homocysteine + Phosphatidyl-N-methylethanolamine (R02056, EC 2.1.1.17). Catalysed by phosphatidylethanolamine/phosphatidyl-N-methylethanolamine N-methyltransferase: QRX60_18350.
2) Phosphatidyl-N-methylethanolamine => Phosphatidyl-N-dimethylethanolamine. S-Adenosyl-L-methionine + Phosphatidyl-N-methylethanolamine <=> S-Adenosyl-L-homocysteine + Phosphatidyl-N-dimethylethanolamine (R03424, EC 2.1.1.71). Catalysed by phosphatidylethanolamine/phosphatidyl-N-methylethanolamine N-methyltransferase: QRX60_18350.
3) Phosphatidyl-N-dimethylethanolamine => Phosphatidylcholine. S-Adenosyl-L-methionine + Phosphatidyl-N-dimethylethanolamine <=> S-Adenosyl-L-homocysteine + Phosphatidylcholine (R01320, EC 2.1.1.71). Catalysed by phosphatidylethanolamine/phosphatidyl-N-methylethanolamine N-methyltransferase: QRX60_18350.

[Reaction sequence 2]
1) Phosphatidate => CDP-diacylglycerol. CTP + Phosphatidate <=> Diphosphate + CDP-diacylglycerol (R01799, EC 2.7.7.41). Catalysed by phosphatidate cytidylyltransferase: QRX60_00800.
2) CDP-diacylglycerol => Phosphatidylserine. CDP-diacylglycerol + L-Serine <=> CMP + Phosphatidylserine (R01800, EC 2.7.8.8). Catalysed by CDP-diacylglycerol---serine O-phosphatidyltransferase: pssA (QRX60_15870).
3) Phosphatidylserine => Phosphatidylethanolamine. Phosphatidylserine <=> Phosphatidylethanolamine + CO2 (R02055, EC 4.1.1.65). Catalysed by phosphatidylserine decarboxylase: QRX60_15875.

[Further reactions]
- 1,2-Diacyl-sn-glycerol => Phosphatidate. ATP + 1,2-Diacyl-sn-glycerol <=> ADP + Phosphatidate (R02240, EC 2.7.1.107). Catalysed by diacylglycerol kinase (ATP): QRX60_38415.
- Phosphatidylcholine => Choline phosphate + 1,2-Diacyl-sn-glycerol. Phosphatidylcholine + H2O <=> 1,2-Diacyl-sn-glycerol + Choline phosphate (R01312, EC 3.1.4.3). Catalysed by phospholipase C: QRX60_10825, QRX60_13710, QRX60_21655, QRX60_32290, QRX60_36125.
- sn-Glycero-3-phosphocholine => sn-Glycerol 3-phosphate + Choline. sn-Glycero-3-phosphocholine + H2O <=> Choline + sn-Glycerol 3-phosphate (R01030, EC 3.1.4.46). Catalysed by glycerophosphoryl diester phosphodiesterase: QRX60_13000, QRX60_38150.
- sn-Glycerol 3-phosphate <=> Glycerone phosphate. sn-Glycerol 3-phosphate + NAD+ <=> Glycerone phosphate + NADH + H+ (R00842, EC 1.1.1.94). Catalysed by glycerol-3-phosphate dehydrogenase (NAD(P)+): QRX60_02035.
- 1-Acyl-sn-glycerol 3-phosphate => Phosphatidate. Phosphatidate + CoA <=> 1-Acyl-sn-glycerol 3-phosphate + Acyl-CoA (R02241, EC 2.3.1.51). Catalysed by 1-acyl-sn-glycerol-3-phosphate acyltransferase: QRX60_06050, QRX60_26010, QRX60_46810.
- sn-Glycerol 3-phosphate <=> Glycerone phosphate. sn-Glycerol 3-phosphate + NADP+ <=> Glycerone phosphate + NADPH + H+ (R00844, EC 1.1.1.94). Catalysed by glycerol-3-phosphate dehydrogenase (NAD(P)+): QRX60_02035.
- sn-Glycerol 3-phosphate <=> Glycerone phosphate. sn-Glycerol 3-phosphate + FAD <=> Glycerone phosphate + FADH2 (R00848, EC 1.1.5.3). Catalysed by glycerol-3-phosphate dehydrogenase: QRX60_06650, QRX60_16595, glpD (QRX60_36255).
- Phosphatidylethanolamine => Ethanolamine phosphate + 1,2-Diacyl-sn-glycerol. Phosphatidylethanolamine + H2O <=> 1,2-Diacyl-sn-glycerol + Ethanolamine phosphate (R02052, EC 3.1.4.3). Catalysed by phospholipase C: QRX60_10825, QRX60_13710, QRX60_21655, QRX60_32290, QRX60_36125.
- sn-Glycero-3-phosphoethanolamine => Ethanolamine + sn-Glycerol 3-phosphate. sn-Glycero-3-phosphoethanolamine + H2O <=> Ethanolamine + sn-Glycerol 3-phosphate (R01470, EC 3.1.4.46). Catalysed by glycerophosphoryl diester phosphodiesterase: QRX60_13000, QRX60_38150.
- CDP-diacylglycerol => Phosphatidylglycerophosphate. CDP-diacylglycerol + sn-Glycerol 3-phosphate <=> CMP + Phosphatidylglycerophosphate (R01801, EC 2.7.8.5). Catalysed by CDP-diacylglycerol---glycerol-3-phosphate 3-phosphatidyltransferase: pgsA (QRX60_48380).
- Phosphatidylglycerol => 1,2-Diacyl-sn-glycerol + 1,2-Diacyl-sn-glycerol. Phosphatidylglycerol + H2O <=> 1,2-Diacyl-sn-glycerol + sn-Glycerol 3-phosphate (R02027, EC 3.1.4.3). Catalysed by phospholipase C: QRX60_10825, QRX60_13710, QRX60_21655, QRX60_32290, QRX60_36125.
- CDP-diacylglycerol + Phosphatidylglycerol => Cardiolipin. Phosphatidylglycerol + CDP-diacylglycerol <=> Cardiolipin + CMP (R02030, EC 2.7.8.41). Catalysed by cardiolipin synthase (CMP-forming): QRX60_38985.

Name of this pathway: Glycerophospholipid metabolism - Amycolatopsis mongoliensis
KEGG pathway amog00564
Class: Metabolism > Lipid metabolism

[Modules complete in this genome]
- Phosphatidylcholine (PC) biosynthesis, PE => PC (M00091)
- Phosphatidylethanolamine (PE) biosynthesis, PA => PS => PE (M00093)
